Phytohormone action > signalling peptides > NCRP (non-cysteine-rich-peptide) category > PNP-peptide activity
Phyllostachys edulis, MapMan bin assignment (PLAZA 5.0)

Identifier: 11.10.1.12
Parent bin: Phytohormone action > signalling peptides > NCRP (non-cysteine-rich-peptide) category
Child terms with annotated genes: Phytohormone action > signalling peptides > NCRP (non-cysteine-rich-peptide) category > PNP-peptide activity > PNP precursor polypeptide (3)

Phytohormone action > signalling peptides > NCRP (non-cysteine-rich-peptide) category > PNP-peptide activity > PNP precursor polypeptide (3):
PH02Gene08985, PH02Gene20831, PH02Gene26168
